L-valine degradation in Mus caroli

Class: Amino-acid degradation. Proteins placed by automatic annotation (unreviewed entries).

Member: 3-hydroxyisobutyrate dehydrogenase (EC 1.1.1.31). Genes: Hibadh (A0A6P5PXT3)
  3-hydroxy-2-methylpropanoate + NAD(+) = 2-methyl-3-oxopropanoate + NADH + H(+) [RHEA:17681]
Member: 3-hydroxyisobutyryl-CoA hydrolase (EC 3.1.2.4). Genes: Hibch (A0A6P5PJT2)
  3-hydroxy-2-methylpropanoyl-CoA + H2O = 3-hydroxy-2-methylpropanoate + CoA + H(+) [RHEA:20888]
